DUMP biosynthesis in Lacibacter luteus

Class: Pyrimidine metabolism. Proteins placed by automatic annotation (unreviewed entries).

Sub-pathway: dUMP from dCTP (dUTP route)
Step 2 of 2: dUTP diphosphatase (EC 3.6.1.23). Genes: dut (ESA94_14230, A0A4V1M7C8)
  dUTP + H2O = dUMP + diphosphate + H(+) [RHEA:10248]
